KBase model GCF_000698785.1: genome-scale metabolic model of Nitrososphaera viennensis EN76

The model has 743 reactions, 787 metabolites and 349 genes. Metabolites by compartment: cytosol 739, extracellular space 48.
The model file names no subsystems; reactions are grouped by the subsystem or pathway that their identifiers have in BiGG, VMH, KEGG or MetaCyc, so a group may be only a fragment of its pathway.

Subsystems (reactions, genes):
- Reactions with no subsystem: 149, 59
- Exchange and demand reactions: 50, 0
- Transport: 40, 17
- Porphyrin and chlorophyll metabolism: 32, 20
- Purine metabolism: 31, 34
- Glycerophospholipid metabolism: 22, 2
- Pyrimidine metabolism: 20, 12
- Lipopolysaccharide biosynthesis: 18, 1
- Phenylalanine, tyrosine and tryptophan biosynthesis: 17, 12
- Fatty acid biosynthesis: 13, 5
- Glycolysis / Gluconeogenesis: 12, 17
- Glycine, serine and threonine metabolism: 12, 14
- Alanine, aspartate and glutamate metabolism: 12, 14
- Arginine and proline metabolism: 12, 8
- Folate biosynthesis: 11, 5
- Pantothenate and CoA biosynthesis: 11, 6
- Ubiquinone and other terpenoid-quinone biosynthesis: 11, 3
- Histidine metabolism: 10, 8
- Terpenoid backbone biosynthesis: 10, 3
- Cysteine and methionine metabolism: 10, 10
- Lipopolysaccharide Biosynthesis / Recycling: 10, 0
- Riboflavin metabolism: 9, 4
- Nicotinate and nicotinamide metabolism: 9, 8
- Valine, leucine and isoleucine biosynthesis: 8, 9
- Valine, leucine and isoleucine degradation: 8, 5
- Pentose phosphate pathway: 8, 6
- Fatty acid elongation: 7, 2
- Amino sugar and nucleotide sugar metabolism: 7, 5
- Glyoxylate and dicarboxylate metabolism: 6, 4
- Inorganic Ion Transport and Metabolism: 6, 13
- One carbon pool by folate: 6, 3
- Citrate cycle (TCA cycle): 6, 6
- Streptomycin biosynthesis: 6, 5
- Fatty Acid Degradation: 5, 2
- Transport, Inner Membrane: 5, 2
- Thiamine metabolism: 5, 3
- Lysine biosynthesis: 5, 1
- Peptidoglycan biosynthesis: 5, 2
- Cofactor and Prosthetic Group Biosynthesis: 4, 3
- Fructose and mannose metabolism: 4, 6
- Pyruvate metabolism: 4, 5
- Alternate Carbon Metabolism: 4, 1
- Phenylalanine metabolism: 3, 3
- Tyrosine metabolism: 3, 2
- Inositol phosphate metabolism: 3, 3
- Sulfur metabolism: 3, 1
- L-lysine biosynthesis V: 3, 3
- Propanoate metabolism: 3, 3
- Biotin metabolism: 3, 3
- Carbon fixation in photosynthetic organisms: 3, 1
- Valine, leucine, and isoleucine metabolism: 3, 1
- D-Glutamine and D-glutamate metabolism: 3, 1
- Cell Envelope Biosynthesis: 3, 0
- beta-Alanine metabolism: 3, 0
- Oxidative Phosphorylation: 2, 5
- Methane metabolism: 2, 1
- Aminobenzoate degradation: 2, 3
- superpathway of chorismate metabolism: 2, 1
- Lysine degradation: 2, 1
- Galactose metabolism: 2, 2
- Citric Acid Cycle: 2, 2
- Starch and sucrose metabolism: 2, 1
- Glutathione metabolism: 2, 2
- adenosylcobalamin biosynthesis II (aerobic): 2, 1
- Vitamin B6 metabolism: 2, 4
- Fatty Acid Metabolism: 2, 0
- Lipid A-core biosynthesis (E. coli K-12): 2, 0
- D-Alanine metabolism: 2, 0
- Caffeine metabolism: 2, 0
- Biosynthesis of siderophore group nonribosomal peptides: 1, 1
- Benzoate degradation: 1, 1
- Pentose and glucuronate interconversions: 1, 1
- (aminomethyl)phosphonate degradation: 1, 1
- Cysteine Metabolism: 1, 2
- Transport, Vacuolar: 1, 0
- Purine and Pyrimidine Biosynthesis: 1, 1
- Peptidoglycan Metabolism: 1, 1
- Synthesis and degradation of ketone bodies: 1, 1
- superoxide radicals degradation: 1, 1
- Oxidoreduction of electron transfer metabolites: 1, 9
- enterobacterial common antigen biosynthesis: 1, 1
- aerobic respiration I (cytochrome c): 1, 2
- pyruvate to cytochrome bo oxidase electron transfer: 1, 1
- Central Metabolism: 1, 2
- Carbon fixation pathways in prokaryotes: 1, 2
- Glycerolipid metabolism: 1, 6
- Styrene degradation: 1, 1
- arsenic detoxification (mammals): 1, 1
- superpathway of histidine, purine, and pyrimidine biosynthesis: 1, 1
- Tryptophan metabolism: 1, 1
- Respiration: 1, 1
- Threonine and Lysine Metabolism: 1, 0
- L-isoleucine degradation I: 1, 0
- Teichoic acid biosynthesis: 1, 0
- Nucleotide Metabolism: 1, 0
- Toluene degradation: 1, 0
- L-lysine biosynthesis I: 1, 0
- Nitrogen metabolism: 1, 0
- Fatty acid synthesis: 1, 0
- Transport, extracellular: 1, 0
- UTP and CTP dephosphorylation II: 1, 0
- superpathway of (Kdo)2-lipid A biosynthesis: 1, 0
- trehalose biosynthesis I: 1, 0
- 1,3-propanediol biosynthesis (engineered): 1, 0
- Biosynthesis of unsaturated fatty acids: 1, 0
- superpathway of phospholipid biosynthesis I (bacteria): 1, 0

Biomass reaction GramNegativeBiomass auto biomass: 35.5403 H2O + 40.1102 ATP + 0.00309647 NAD + 0.00309647 NADP + 0.00309647 CoA + 0.00309647 FAD + 0.00309647 Pyridoxal phosphate + 0.00309647 S-Adenosyl-L-methionine + 0.219088 L-Glutamate + 0.00309647 Heme + 0.00309647 Mn2+ + 0.50987 Glycine + 0.00309647 Zn2+ + 0.427934 L-Alanine + 0.135407 GTP + 0.285438 L-Lysine + 0.200831 L-Aspartate + 0.00309647 GSH + 0.00309647 Sulfate + 0.246697 L-Arginine + 0.0841036 CTP + 0.219088 L-Glutamine + 0.179456 L-Serine + 0.00309647 TPP + 0.00309647 Cu2+ + 0.127801 L-Methionine + 0.0908319 UTP + 0.00309647 Ca2+ + 0.0472019 L-Tryptophan + 0.154519 L-Phenylalanine + 0.120677 L-Tyrosine + 0.0761465 L-Cysteine + 0.00309647 Tetrahydrofolate + 0.00309647 Cl- + 0.375389 L-Leucine + 0.0151551 dATP + 0.00309647 Putrescine + 0.0792636 L-Histidine + 0.184355 L-Proline + 0.200831 L-Asparagine + 0.00309647 Co2+ + 0.352233 L-Valine + 0.211073 L-Threonine + 0.00309647 Calomide + 0.00309647 10-Formyltetrahydrofolate + 0.00309647 K+ + 0.00309647 Riboflavin + 0.0168853 dGTP + 0.00309647 Mg + 0.00309647 Spermidine + 0.241799 L-Isoleucine + 0.00309647 5-Methyltetrahydrofolate + 0.0168853 dCTP + 0.0151551 TTP + 0.00309647 Siroheme + 0.0250106 Bactoprenyl diphosphate + 0.00309647 Fe2+ + 0.00309647 fe3 + 0.00309647 ACP + 0.00309647 2-Demethylmenaquinone 8 + 0.0250106 core oligosaccharide lipid A + 0.00309647 Menaquinone 8 + 0.010648 phosphatidylethanolamine dioctadecanoyl + 0.010648 Phosphatidylglycerol dioctadecanoyl + 0.00309647 Ubiquinone-8 + 0.0250106 Peptidoglycan polymer (n subunits) + 0.010648 Diisoheptadecanoylphosphatidylethanolamine + 0.010648 Dianteisoheptadecanoylphosphatidylethanolamine + 0.010648 Diisoheptadecanoylphosphatidylglycerol + 0.010648 Dianteisoheptadecanoylphosphatidylglycerol + 0.010648 Stearoylcardiolipin (B. subtilis) + 0.010648 Isoheptadecanoylcardiolipin (B. subtilis) + 0.010648 Anteisoheptadecanoylcardiolipin (B. subtilis) + Protein biosynthesis + DNA replication + RNA transcription => 40 ADP + 39.9969 Phosphate + 0.484599 PPi + 40 H+ + 0.00309647 Dimethylbenzimidazole + 0.00309647 Cobinamide + Biomass + 0.00309647 apo-ACP + 0.0250106 Peptidoglycan polymer (n-1 subunits)